Organism: Motilibacter rhizosphaerae. Proteins placed by automatic annotation (unreviewed entries).

Sub-pathway: (4-hydroxyphenyl)pyruvate from prephenate (NAD(+) route)
Step 1 of 1: prephenate dehydrogenase (EC 1.3.1.12). Genes: EV189_3701 (A0A4Q7NC78)
  prephenate + NAD(+) = 3-(4-hydroxyphenyl)pyruvate + CO2 + NADH [RHEA:13869]

Pathway: L-tyrosine biosynthesis (amino-acid biosynthesis) in Motilibacter rhizosphaerae.
